16S rRNA modification in Succinivibrio dextrinosolvens ASCUSBF53

Genome GCF_016747875.1 (Gammaproteobacteria); 12 of 16 orthologous groups present.

- RsmA, 16S rRNA A1518 and A1519 N6-dimethyltransferase RsmA/KsgA/DIM1 (COG0030; EC 2.1.1.182): JKJ12_RS03745 (WP_031491095.1, 265 aa)
  adenosine(1518)/adenosine(1519) in 16S rRNA + 4 S-adenosyl-L-methionine = N(6)-dimethyladenosine(1518)/N(6)-dimethyladenosine(1519) in 16S rRNA + 4 S-adenosyl-L-homocysteine + 4 H(+)
- RsmB, 16S rRNA C967 or C1407 C5-methylase, RsmB/RsmF family (COG0144; EC 2.1.1.176): JKJ12_RS01580 (WP_202108522.1, 456 aa), JKJ12_RS10930 (WP_202108261.1, 487 aa)
  cytidine(967) in 16S rRNA + S-adenosyl-L-methionine = 5-methylcytidine(967) in 16S rRNA + S-adenosyl-L-homocysteine + H(+)
- RsmC, 16S rRNA G1207 or 23S rRNA G1835 methylase RsmC/RlmG (COG2813; EC 2.1.1.172;EC 2.1.1.174): JKJ12_RS03740 (WP_202108781.1, 356 aa)
  guanosine(1207) in 16S rRNA + S-adenosyl-L-methionine = N(2)-methylguanosine(1207) in 16S rRNA + S-adenosyl-L-homocysteine + H(+); guanosine(1835) in 23S rRNA + S-adenosyl-L-methionine = N(2)-methylguanosine(1835) in 23S rRNA + S-adenosyl-L-homocysteine + H(+)
- RsmD, 16S rRNA G966 N2-methylase RsmD (COG0742; EC 2.1.1.171): JKJ12_RS00940 (WP_202108456.1, 188 aa)
  guanosine(966) in 16S rRNA + S-adenosyl-L-methionine = N(2)-methylguanosine(966) in 16S rRNA + S-adenosyl-L-homocysteine + H(+)
- RsmE, 16S rRNA U1498 N3-methylase RsmE (COG1385; EC 2.1.1.193): JKJ12_RS08425 (WP_202107983.1, 242 aa)
  uridine(1498) in 16S rRNA + S-adenosyl-L-methionine = N(3)-methyluridine(1498) in 16S rRNA + S-adenosyl-L-homocysteine + H(+)
- RsmG, 16S rRNA G527 N7-methylase RsmG (COG0357; EC 2.1.1.170): JKJ12_RS01005 (WP_078928203.1, 220 aa)
  guanosine(527) in 16S rRNA + S-adenosyl-L-methionine = N(7)-methylguanosine(527) in 16S rRNA + S-adenosyl-L-homocysteine
- RmsH, 16S rRNA C1402 N4-methylase RsmH (COG0275; EC 2.1.1.199): JKJ12_RS03510 (WP_202108759.1, 316 aa)
  cytidine(1402) in 16S rRNA + S-adenosyl-L-methionine = N(4)-methylcytidine(1402) in 16S rRNA + S-adenosyl-L-homocysteine + H(+)
- RsmI, 16S rRNA C1402 (ribose-2'-O) methylase RsmI (COG0313; EC 2.1.1.198): JKJ12_RS03445 (WP_202108747.1, 280 aa)
  cytidine(1402) in 16S rRNA + S-adenosyl-L-methionine = 2'-O-methylcytidine(1402) in 16S rRNA + S-adenosyl-L-homocysteine + H(+)
- RimM, 16S rRNA maturation factor RimM (COG0806): JKJ12_RS03640 (WP_143675664.1, 176 aa)
- RsuA, 16S rRNA U516 or 23S rRNA U2605 pseudouridylate synthase RsuA (COG1187; EC 5.4.99.19): JKJ12_RS07820 (WP_202107892.1, 245 aa), JKJ12_RS10065 (WP_202108175.1, 398 aa)
  uridine(516) in 16S rRNA = pseudouridine(516) in 16S rRNA
- YbeY, 16S rRNA maturation RNase YbeY (COG0319): JKJ12_RS10235 (WP_202108188.1, 158 aa)
- RlmE, 16S rRNA U1369 methylase RlmE/FtsJ (COG0293): JKJ12_RS10100 (WP_031491866.1, 230 aa)
Not found in this genome: IMP4 (COG2136), Nop10 (COG2260), Tsr3 (COG2042), GAR1 (COG3277)
